AGORA2 Lautropia mirabilis ATCC 51599: Histidine metabolism
Organism: Lautropia mirabilis ATCC 51599
11 reactions and 9 genes.
Reactions are grouped by the subsystem they have in other AGORA2 strains.

- ATP + 5-Phospho-alpha-D-ribose 1-diphosphate -> Diphosphate + 1-(5-Phosphoribosyl)-ATP in the cytoplasm. ATP phosphoribosyltransferase (EC 2.4.2.17), encoded by 887898.3.1881_2.peg.
- H2O + 1-(5-Phosphoribosyl)-ATP -> H+ + Diphosphate + 1-(5-Phosphoribosyl)-AMP in the cytoplasm. phosphoribosyl-ATP pyrophosphatase (EC 3.6.1.31), encoded by 887898.3.1619_4.peg.
- H2O + 1-(5-Phosphoribosyl)-AMP -> 1-(5-Phosphoribosyl)-5-[(5-phosphoribosylamino)methylideneamino]imidazole-4-carboxamide in the cytoplasm. phosphoribosyl-AMP cyclohydrolase (EC 3.5.4.19), encoded by 887898.3.1618_5.peg.
- 1-(5-Phosphoribosyl)-5-[(5-phosphoribosylamino)methylideneamino]imidazole-4-carboxamide <-> 5-[(5-phospho-1-deoxyribulos-1-ylamino)methylideneamino]-1-(5-phosphoribosyl)imidazole-4-carboxamide in the cytoplasm. 1-(5-phosphoribosyl)-5-[(5-phosphoribosylamino)methylideneamino)imidazole-4-carboxamide isomerase (EC 5.3.1.16), encoded by 887898.3.1616_6.peg.
- H2O + L-Histidinol + 2 NAD+ -> 3 H+ + L-histidine + 2 NADH in the cytoplasm. histidinol dehydrogenase (EC 1.1.1.23), encoded by 887898.3.1613_15_9.peg.
- L-Histidinol + NAD+ <-> H+ + L-Histidinal + NADH in the cytoplasm. L-histidinol:NAD+ oxidoreductase, encoded by g.3587.peg.967 or g.3587.peg.967.
- H2O + L-Histidinal + NAD+ -> 2 H+ + L-histidine + NADH in the cytoplasm. L-histidinal:NAD+ oxidoreductase, encoded by g.3587.peg.967 or g.3587.peg.967.
- 2-Oxoglutarate + L-Histidinol phosphate <-> L-glutamate + 3-(Imidazol-4-yl)-2-oxopropyl phosphate in the cytoplasm. Histidinol-phosphate aminotransferase (EC 2.6.1.9), encoded by 887898.3.1613_15_9.peg.
- D-erythro-1-(Imidazol-4-yl)glycerol 3-phosphate -> H2O + 3-(Imidazol-4-yl)-2-oxopropyl phosphate in the cytoplasm. imidazoleglycerol-phosphate dehydratase (EC 4.2.1.19), encoded by 887898.3.1614_8.peg.
- 4-Imidazolone-5-propanoate + H2O -> N-Formimidoyl-L-glutamate + H+ in the cytoplasm. Imidazolonepropionase (EC 3.5.2.7), encoded by g.3587.peg.227.
- N-Formimidoyl-L-glutamate + H2O + H+ -> Formamide + L-glutamate in the cytoplasm. formimidoylglutamase (EC 3.5.3.8), encoded by g.3587.peg.272.

Genes: 887898.3.1881_2.peg, g.3587.peg.272, 887898.3.1613_15_9.peg, g.3587.peg.967, 887898.3.1614_8.peg, g.3587.peg.227, 887898.3.1618_5.peg, 887898.3.1619_4.peg, 887898.3.1616_6.peg